Urea degradation in Caballeronia arvi

Class: Nitrogen metabolism. Proteins placed by automatic annotation (unreviewed entries).

Sub-pathway: CO(2) and NH(3) from urea (urease route)
Step 1 of 1: urease (EC 3.5.1.5). Genes: ureC (AWB74_05332, A0A158KB96), ureA (AWB74_05330, A0A158KBD2), ureB (AWB74_05331, A0A158KCT0)
  urea + 2 H2O + H(+) = hydrogencarbonate + 2 NH4(+) [RHEA:20557]
